Glycolysis / Gluconeogenesis in Streptomyces niveus SCSIO 3406
Subsystem of EMBL GEMs Streptomyces niveus SCSIO 3406, a genome-scale metabolic model of Streptomyces niveus SCSIO 3406. It holds 20 reactions and 33 genes.
The model file names no subsystems; reactions are grouped by the subsystem or pathway that their identifiers have in BiGG, VMH, KEGG or MetaCyc, so a group may be only a fragment of its pathway.

reaction | equation | compartment | EC | gene rule | PMID
Alcohol dehydrogenase (ethanol, NADP) | Ethanol + NADP+ <-> Acetaldehyde + H+ + NADPH | cytosol | 1.1.1.1, 1.1.1.184, 1.1.1.2 | WP_078077685.1 or WP_078078825.1 or WP_078078914.1 | -
Enolase | D-Glycerate 2-phosphate <-> H2O + Phosphoenolpyruvate | cytosol | 4.2.1.11 | WP_078079723.1 | -
Pyruvate kinase | ADP + H+ + Phosphoenolpyruvate -> ATP + Pyruvate | cytosol | 2.7.1.40 | WP_078077491.1 or WP_078077859.1 | -
Phosphoenolpyruvate synthase | ATP + H2O + Pyruvate -> AMP + 2 H+ + Phosphoenolpyruvate + Phosphate | cytosol | 2.7.9.2 | WP_078074471.1 | -
Fructose-bisphosphate aldolase | D-Fructose 1,6-bisphosphate <-> Dihydroxyacetone phosphate + Glyceraldehyde 3-phosphate | cytosol | 4.1.2.13 | WP_078073897.1 or WP_078075933.1 | -
Triose-phosphate isomerase | Dihydroxyacetone phosphate <-> Glyceraldehyde 3-phosphate | cytosol | 5.3.1.1 | WP_078077903.1 or WP_078077904.1 | -
Glyceraldehyde-3-phosphate dehydrogenase | Glyceraldehyde 3-phosphate + NAD+ + Phosphate <-> 3-Phospho-D-glyceroyl phosphate + H+ + NADH | cytosol | 1.2.1.59 | WP_078077902.1 or WP_078078576.1 | -
Phosphoglycerate kinase | 3-Phospho-D-glycerate + ATP <-> 3-Phospho-D-glyceroyl phosphate + ADP | cytosol | 2.7.2.3 | WP_078077903.1 | -
Fructose-bisphosphatase | D-Fructose 1,6-bisphosphate + H2O -> D-Fructose 6-phosphate + Phosphate | cytosol | 3.1.3.11 | WP_078075286.1 or WP_078079488.1 | -
Glucose 6 phosphate isomerase | Beta D glucose 6 phosphate <-> D-Fructose 6-phosphate | cytosol | 5.3.1.9 | - | -
Glucose-6-phosphate isomerase | D-Glucose 6-phosphate <-> D-Fructose 6-phosphate | cytosol | 5.3.1.9 | WP_078077906.1 | -
Glycine-cleavage complex | NAD+ + Dihydrolipolprotein -> H+ + NADH + Lipoylprotein | cytosol | 1.8.1.4 | WP_078073936.1 and WP_078075387.1 | -
Hexokinase (D-glucose:ATP) | ATP + D-Glucose -> ADP + D-Glucose 6-phosphate + H+ | cytosol | 2.7.1.2 | WP_078074231.1 or WP_078074507.1 or WP_078077752.1 or WP_078078681.1 | -
PEPCK re | GTP + Oxaloacetate -> CO2 + GDP + Phosphoenolpyruvate | cytosol | 4.1.1.32 | WP_078075345.1 | -
Phosphoglycerate mutase | D-Glycerate 2-phosphate <-> 3-Phospho-D-glycerate | cytosol | 5.4.2.12 | WP_078073956.1 or WP_078076549.1 or WP_078077327.1 or WP_078077391.1 or WP_078078137.1 | -
1,4-alpha-glucan branching enzyme (glycogen -> bglycogen) | Glycogen -> Branching glycogen | cytosol | 2.4.1.18 | WP_078079462.1 | -
Glycogen debranching enzyme (bglycogen -> glycogen) | Branching glycogen -> Glycogen | cytosol | 2.4.1.18 | WP_078074465.1 | -
Glycogen phosphorylase | Glycogen + Phosphate -> D-Glucose 1-phosphate | cytosol | - | WP_078074996.1 or WP_078079462.1 | -
Glucose-1-phosphate adenylyltransferase | ATP + D-Glucose 1-phosphate + H+ -> ADPglucose + Diphosphate | cytosol | 2.7.7.27 | WP_078073989.1 or WP_078079703.1 | -
Glycogen synthase (ADPGlc) | ADPglucose -> ADP + Glycogen + H+ | cytosol | 2.4.1.21 | - | -

Genes: WP_078077685.1, WP_078078825.1, WP_078078914.1, WP_078079723.1, WP_078073897.1, WP_078075933.1, WP_078075286.1, WP_078079488.1, WP_078077902.1, WP_078078576.1, WP_078073936.1, WP_078075387.1, WP_078079462.1, WP_078074996.1, WP_078074465.1, WP_078073989.1, WP_078079703.1, WP_078074231.1, WP_078074507.1, WP_078077752.1, WP_078078681.1, WP_078075345.1, WP_078077906.1, WP_078077903.1, WP_078073956.1, WP_078076549.1, WP_078077327.1, WP_078077391.1, WP_078078137.1, WP_078074471.1, WP_078077491.1, WP_078077859.1, WP_078077904.1